A KEGG organism pathway
Organism: Tessaracoccus lapidicaptus (Prokaryotes > Bacteria > Actinomycetota > Tessaracoccus)
Derived from the reference map by orthology, which does not show that the pathway is active here.

[Genes]
  rnc (TLA_TLA_00665): Ribonuclease 3 [K03685; EC 3.1.26.3]
  orn (TLA_TLA_00742): Oligoribonuclease [K13288; EC 3.1.-.-]
  TLA_TLA_01545: hypothetical protein [K07178; EC 2.7.11.1]
  TLA_TLA_01547: hypothetical protein [K07178; EC 2.7.11.1]

This pathway is Ribosome biogenesis in eukaryotes - Tessaracoccus lapidicaptus.
KEGG pathway tla03008
Class: Genetic Information Processing > Translation
